Ergothioneine biosynthesis in Nocardia uniformis

Class: Amino-acid biosynthesis. Proteins placed by automatic annotation (unreviewed entries).

Member: glutamate--cysteine ligase (EC 6.3.2.2). Genes: egtA (HLB23_09405, A0A849BTX7)
  L-cysteine + L-glutamate + ATP = gamma-L-glutamyl-L-cysteine + ADP + phosphate + H(+) [RHEA:13285]
Member: L-histidine N(alpha)-methyltransferase (EC 2.1.1.44). Genes: egtD (HLB23_09385, A0A849C543)
  L-histidine + 3 S-adenosyl-L-methionine = hercynine + 3 S-adenosyl-L-homocysteine + 3 H(+) [RHEA:38471]
Member: gamma-glutamyl hercynylcysteine S-oxide synthase (EC 1.14.99.50). Genes: egtB (HLB23_09400, A0A849CAT3)
  gamma-L-glutamyl-L-cysteine + hercynine + O2 = gamma-L-glutamyl-hercynylcysteine S-oxide + H2O [RHEA:42672]
Member: hercynylcysteine S-oxide lyase (EC 4.4.1.36). Genes: egtE (HLB23_09410, A0A849BTZ1)
  S-(hercyn-2-yl)-L-cysteine S-oxide + AH2 + H(+) = ergothioneine + pyruvate + A + NH4(+) [RHEA:42688]
